A KEGG organism pathway
Organism: Eubacterium siraeum V10Sc8a (Prokaryotes > Bacteria > Clostridia > unclassified Oscillospiraceae)
Projected from a reference pathway through KEGG orthologs, so not all of it need apply to this organism.

[Reactions]
- 1-Hydroxymethylnaphthalene => 1-Naphthaldehyde. 1-Hydroxymethylnaphthalene + NAD+ <=> 1-Naphthaldehyde + NADH + H+ (R06917, EC 1.1.1.1). Catalysed by acetaldehyde dehydrogenase / alcohol dehydrogenase: ES1_06490.
- (2-Naphthyl)methanol => 2-Naphthaldehyde. (2-Naphthyl)methanol + NAD+ <=> 2-Naphthaldehyde + NADH + H+ (R06927, EC 1.1.1.1). Catalysed by acetaldehyde dehydrogenase / alcohol dehydrogenase: ES1_06490.

This pathway is Naphthalene degradation - Eubacterium siraeum V10Sc8a.
KEGG pathway esr00626
Class: Metabolism > Xenobiotics biodegradation and metabolism
